One subsystem of EMBL GEMs Thermogemmatispora carboxidivorans PM5, a genome-scale metabolic model of Thermogemmatispora carboxidivorans PM5: 3 reactions and 2 genes.
The model file names no subsystems; reactions are grouped by the subsystem or pathway that their identifiers have in BiGG, VMH, KEGG or MetaCyc, so a group may be only a fragment of its pathway.

reaction | equation | compartment | EC | gene rule | PMID
L-2,3,4,5-tetrahydrodipicolinate N2-acetyltransferase | Acetyl-CoA + H2O + 2,3,4,5-Tetrahydrodipicolinate -> CoA + N-Acetyl-L-2-amino-6-oxopimelate | cytosol | 2.3.1.89 | WP_052888758.1 | -
E N-acetyl-L,L-diaminopimelate aminotransferase | L-Glutamate + N-Acetyl-L-2-amino-6-oxopimelate <-> 2-Oxoglutarate + N6-Acetyl-LL-2,6-diaminoheptanedioate | cytosol | 2.6.1.- | WP_052888453.1 | -
N-acetyl-L,L-diaminopimelate deacetylase | H2O + N6-Acetyl-LL-2,6-diaminoheptanedioate <-> LL-2,6-Diaminoheptanedioate + Acetate | cytosol | 3.5.1.47 | - | -

Genes: WP_052888453.1, WP_052888758.1

Subsystem: Lysine biosynthesis